Organism: Mangrovibacterium marinum. Proteins placed by automatic annotation (unreviewed entries).

Sub-pathway: XMP from IMP
Step 1 of 1: IMP dehydrogenase (EC 1.1.1.205). Genes: guaB (C8N47_12229, A0A2T5BY19)
  IMP + NAD(+) + H2O = XMP + NADH + H(+) [RHEA:11708]

Pathway: XMP biosynthesis via de novo pathway (purine metabolism) in Mangrovibacterium marinum.
